One subsystem of AGORA2 Thermoanaerobacter pseudethanolicus ATCC 33223, a genome-scale metabolic model of Thermoanaerobacter pseudethanolicus ATCC 33223, version 2.01: 19 reactions and 24 genes.

- 5-Deoxyadenosine + Water → 5-deoxyribose + Adenine in the cytosol. 5-deoxyadenosine nuclosidase, no gene assigned.
- N(2)-acetyl-L-ornithine + 2-Oxoglutarate ⇌ 2-acetamido-5-oxopentanoate + L-glutamate in the cytosol. acetylornithine transaminase (EC 2.6.1.11), encoded by TETH39_RS01610 or TETH39_RS01150. MetaNetX MNXR30610.
- ATP + L-glutamate → ADP + L-Glutamate 5-phosphate in the cytosol. glutamate 5-kinase (EC 2.7.2.11), encoded by TETH39_RS05525. MetaNetX MNXR32778.
- L-Glutamate 5-phosphate + proton + Nicotinamide adenine dinucleotide phosphate - reduced ⇌ L-Glutamate 5-semialdehyde + Nicotinamide adenine dinucleotide phosphate + hydrogenphosphate in the cytosol. Glutamate-5-semialdehyde dehydrogenase, reversible (EC 1.2.1.41), encoded by TETH39_RS05530. MetaNetX MNXR2454.
- N(2)-acetyl-L-ornithine + L-glutamate ⇌ N-acetyl-L-glutamate(2-) + Ornithine in the cytosol. ornithine transacetylase (EC 2.3.1.35), encoded by TETH39_RS01140. MetaNetX MNXR32051.
- N-acetyl-L-glutamate(2-) + ATP → N-acetyl-L-gamma-glutamyl phosphate(3-) + ADP in the cytosol. acetylglutamate kinase (EC 2.7.2.8), encoded by TETH39_RS01145. MetaNetX MNXR382.
- S-Adenosyl-L-methionine + proton → S-Adenosylmethioninamine + Carbon dioxide in the cytosol. Adenosylmethionine Decarboxylase (EC 4.1.1.50), encoded by TETH39_RS05965. Rhea 15984; KEGG R00178; MetaNetX MNXR95455.
- Allophanate + Water + 3 proton → 2 Carbon dioxide + 2 Ammonium in the cytosol. allophanate hydrolase (EC 3.5.1.54), encoded by TETH39_RS05910 and TETH39_RS05905. MetaNetX MNXR81667.
- L-arginine + Water → L-citrulline + Ammonium in the cytosol. Arginine deiminase (EC 3.5.3.6), encoded by TETH39_RS10895 or TETH39_RS08920. MetaNetX MNXR81722.
- L-arginine + proton → agmatinium(2+) + Carbon dioxide in the cytosol. arginine decarboxylase (EC 4.1.1.19), encoded by TETH39_RS05095. MetaNetX MNXR778.
- agmatinium(2+) + Water → Putrescine + Urea in the cytosol. agmatinase (EC 3.5.3.11), encoded by TETH39_RS05835. MetaNetX MNXR558.
- ATP + Carbon dioxide + Ammonium ⇌ ADP + Carbamoyl phosphate + 2 proton in the cytosol. Carbamate kinase (EC 2.7.2.2), encoded by TETH39_RS08910. MetaNetX MNXR81878.
- 2-Oxoglutarate + erythro-4-hydroxy-L-glutamate(1-) → 4-hydroxy-2-oxoglutarate(2-) + L-glutamate in the cytosol. L-Erythro-4-Hydroxyglutamate:2-Oxoglutarate Aminotransferase (EC 2.6.1.1), encoded by TETH39_RS10320 or TETH39_RS06030. MetaNetX MNXR33771.
- 4-hydroxy-2-oxoglutarate(2-) ⇌ glyoxylate + Pyruvate in the cytosol. 2-dehydro-3-deoxy-phosphogluconate aldolase (EC 4.1.2.14), encoded by (TETH39_RS10050 or TETH39_RS10505 or TETH39_RS10035 or TETH39_RS10545) and (TETH39_RS10505 or TETH39_RS10035 or TETH39_RS10050 or TETH39_RS10545). MetaNetX MNXR1487.
- 5-Methylthioadenosine + Water → 5-Methylthio-D-ribose + Adenine in the cytosol. methylthioadenosine nucleosidase (EC 3.2.2.16), encoded by TETH39_RS00570 and TETH39_RS00570. MetaNetX MNXR3638.
- 5-Methylthioadenosine + hydrogenphosphate → 5-Methylthio-5-deoxy-D-ribose 1-phosphate + Adenine in the cytosol. 5-Methylthioadenosine Phosphorylase (EC 2.4.2.28), encoded by TETH39_RS04530. Rhea 11855; KEGG R01402; MetaNetX MNXR101745.
- 5-Methylthio-5-deoxy-D-ribose 1-phosphate ⇌ 5-Methylthio-5-deoxy-D-ribulose 1-phosphate in the cytosol. 5-Methylthioribose-1-Phosphate Isomerase (EC 5.3.1.23), encoded by TETH39_RS04515. Rhea 19992; KEGG R04420; MetaNetX MNXR101759.
- Nicotinamide adenine dinucleotide phosphate + L-proline ⇌ 1-Pyrroline-5-carboxylate + 2 proton + Nicotinamide adenine dinucleotide phosphate - reduced in the cytosol. L-ProlineNADP+ 5-oxidoreductase (EC 1.5.1.2), encoded by TETH39_RS06000. MetaNetX MNXR7299.
- Nicotinamide adenine dinucleotide + L-proline → 1-Pyrroline-5-carboxylate + 2 proton + Nicotinamide adenine dinucleotide - reduced in the cytosol. L-ProlineNAD+ 5-Oxidoreductase (EC 1.5.1.2, 1.5.99.8), encoded by TETH39_RS06000. Rhea 14108; KEGG R01248; MetaNetX MNXR102303.

Genes: TETH39_RS01145, TETH39_RS01610, TETH39_RS01150, TETH39_RS05965, TETH39_RS05835, TETH39_RS05910, TETH39_RS05905, TETH39_RS10895, TETH39_RS08920, TETH39_RS05095, TETH39_RS08910, TETH39_RS10050, TETH39_RS10505, TETH39_RS10035, TETH39_RS10545, TETH39_RS10320, TETH39_RS06030, TETH39_RS05530, TETH39_RS05525, TETH39_RS00570, TETH39_RS04530, TETH39_RS04515, TETH39_RS01140, TETH39_RS06000

Subsystem: Arginine and proline metabolism